# Glycolysis / Gluconeogenesis - Danio aesculapii (panther danio)
KEGG pathway daes00010
Organism: Danio aesculapii (panther danio) (Eukaryotes > Animals > Fishes > Cypriniformes)
The steps and any description are KEGG's general ones. This genome's genes are matched to them by orthology.
Only part of this genome's gene assignments is listed here.
Class: Metabolism > Carbohydrate metabolism

[Glycolysis (Embden-Meyerhof pathway), glucose => pyruvate (module M00001, partly present)]
1) alpha-D-Glucose => alpha-D-Glucose 6-phosphate. ATP + alpha-D-Glucose <=> ADP + alpha-D-Glucose 6-phosphate (R01786, EC 2.7.1.1, 2.7.1.2). Catalysed by hexokinase: hk2 (130228927), hkdc1 (130239509), hk1 (130239510); glucokinase: gck (130233363).
2) alpha-D-Glucose 6-phosphate <=> D-Fructose 6-phosphate. Reaction R13199.
3) D-Fructose 6-phosphate => D-Fructose 1,6-bisphosphate. ATP + D-Fructose 6-phosphate <=> ADP + D-Fructose 1,6-bisphosphate (R00756, EC 2.7.1.11). Catalysed by 6-phosphofructokinase 1: pfkma (130216926), pfkpa (130218155), pfkmb (130230906), pfkla (130235378), pfklb (130237026), pfkpb (130247863).
4) D-Fructose 1,6-bisphosphate <=> Glycerone phosphate + D-Glyceraldehyde 3-phosphate (R01068, EC 4.1.2.13). Catalysed by fructose-bisphosphate aldolase, class I: aldocb (130214521), aldoaa (130221491), aldoab (130238049), aldob (130240465), aldoca (130242438).
5) Glycerone phosphate <=> D-Glyceraldehyde 3-phosphate. D-Glyceraldehyde 3-phosphate <=> Glycerone phosphate (R01015, EC 5.3.1.1). Catalysed by triosephosphate isomerase (TIM): tpi1b (130243156), tpi1a (130246750).
6) D-Glyceraldehyde 3-phosphate <=> 3-Phospho-D-glyceroyl phosphate. D-Glyceraldehyde 3-phosphate + Orthophosphate + NAD+ <=> 3-Phospho-D-glyceroyl phosphate + NADH + H+ (R01061, EC 1.2.1.12). Catalysed by glyceraldehyde 3-phosphate dehydrogenase (phosphorylating): gapdh (130242776).
7) 3-Phospho-D-glyceroyl phosphate <=> 3-Phospho-D-glycerate. Reaction R01512.
8) 3-Phospho-D-glycerate <=> 2-Phospho-D-glycerate. 2-Phospho-D-glycerate <=> 3-Phospho-D-glycerate (R01518, EC 5.4.2.11). Catalysed by 2,3-bisphosphoglycerate-dependent phosphoglycerate mutase: pgam2 (130214496), pgam1b (130223653), pgam1a (130239987); bisphosphoglycerate/phosphoglycerate mutase: bpgm (130219173).
9) 2-Phospho-D-glycerate <=> Phosphoenolpyruvate. 2-Phospho-D-glycerate <=> Phosphoenolpyruvate + H2O (R00658, EC 4.2.1.11). Catalysed by enolase 4: eno4 (130244718).
10) Phosphoenolpyruvate => Pyruvate. ATP + Pyruvate <=> ADP + Phosphoenolpyruvate (R00200, EC 2.7.1.40). Catalysed by pyruvate kinase: pkmb (130219113), pkma (130245313).

[Further reactions]
* Pyruvate + Thiamin diphosphate => 2-(alpha-Hydroxyethyl)thiamine diphosphate. Pyruvate + Thiamin diphosphate <=> 2-(alpha-Hydroxyethyl)thiamine diphosphate + CO2 (R00014, EC 1.2.4.1). Catalysed by pyruvate dehydrogenase E1 component subunit beta: pdhb (130216344).
* 2-(alpha-Hydroxyethyl)thiamine diphosphate + Enzyme N6-(lipoyl)lysine <=> [Dihydrolipoyllysine-residue acetyltransferase] S-acetyldihydrolipoyllysine + Thiamin diphosphate (R03270, EC 1.2.4.1). Catalysed by pyruvate dehydrogenase E1 component subunit beta: pdhb.
* [Dihydrolipoyllysine-residue acetyltransferase] S-acetyldihydrolipoyllysine <=> Acetyl-CoA + Enzyme N6-(dihydrolipoyl)lysine. Acetyl-CoA + Enzyme N6-(dihydrolipoyl)lysine <=> CoA + [Dihydrolipoyllysine-residue acetyltransferase] S-acetyldihydrolipoyllysine (R02569, EC 2.3.1.12). Catalysed by pyruvate dehydrogenase E2 component (dihydrolipoyllysine-residue acetyltransferase): dlat (130214411).
* Enzyme N6-(dihydrolipoyl)lysine <=> Enzyme N6-(lipoyl)lysine. Enzyme N6-(dihydrolipoyl)lysine + NAD+ <=> Enzyme N6-(lipoyl)lysine + NADH + H+ (R07618, EC 1.8.1.4). Catalysed by dihydrolipoyl dehydrogenase: dldh (130219210).
* beta-D-Glucose => beta-D-Glucose 6-phosphate. ATP + beta-D-Glucose <=> ADP + beta-D-Glucose 6-phosphate (R01600, EC 2.7.1.1, 2.7.1.2). Catalysed by hexokinase: hk2, hkdc1, hk1; glucokinase: gck.
* alpha-D-Glucose 6-phosphate => alpha-D-Glucose. alpha-D-Glucose 6-phosphate + H2O <=> alpha-D-Glucose + Orthophosphate (R01788, EC 3.1.3.9). Catalysed by glucose-6-phosphatase: g6pc1b (130219119), g6pc1a.2 (130238170), g6pc3 (130238490), g6pc1a.1 (130238953).
* 3-Phospho-D-glyceroyl phosphate <=> 2,3-Bisphospho-D-glycerate (R01662, EC 5.4.2.4). Catalysed by bisphosphoglycerate/phosphoglycerate mutase: bpgm.
* 2,3-Bisphospho-D-glycerate <=> 3-Phospho-D-glycerate. 2,3-Bisphospho-D-glycerate + Protein histidine <=> 3-Phospho-D-glycerate + Protein N(tau)-phospho-L-histidine (R01516, EC 5.4.2.11). Catalysed by bisphosphoglycerate/phosphoglycerate mutase: bpgm.
* 2,3-Bisphospho-D-glycerate => 2-Phospho-D-glycerate. 2,3-Bisphospho-D-glycerate + H2O <=> 2-Phospho-D-glycerate + Orthophosphate (R09532, EC 3.1.3.80). Catalysed by multiple inositol-polyphosphate phosphatase / 2,3-bisphosphoglycerate 3-phosphatase: minpp1b (130238417), minpp1a (130244774).
* Acetate => Acetyl-CoA. ATP + Acetate + CoA <=> AMP + Diphosphate + Acetyl-CoA (R00235, EC 6.2.1.1). Catalysed by acetyl-CoA synthetase: acss2l (130214213), acss2 (130216947), acss1 (130244577).
* Acetaldehyde <=> Acetate. Acetaldehyde + NAD+ + H2O <=> Acetate + NADH + H+ (R00710, EC 1.2.1.3). Catalysed by aldehyde dehydrogenase family 9 member A1: 130233608, 130233609, aldh9a1b (130240819).
* Acetaldehyde <=> Acetate. Acetaldehyde + NADP+ + H2O <=> Acetate + NADPH + H+ (R00711, EC 1.2.1.5). Catalysed by aldehyde dehydrogenase (NAD(P)+): aldh3b1 (130221344), aldh3b4 (130228979).
* (S)-Lactate <=> Pyruvate. (S)-Lactate + NAD+ <=> Pyruvate + NADH + H+ (R00703, EC 1.1.1.27). Catalysed by L-lactate dehydrogenase: ldha (130219778), ldhbb (130219843), ldhba (130223032).
* Ethanol <=> Acetaldehyde. Ethanol + NADP+ <=> Acetaldehyde + NADPH + H+ (R00746, EC 1.1.1.2). Catalysed by alcohol dehydrogenase (NADP+): akr1a1a (130228553), akr1a1b (130230827).
* D-Glucose 1-phosphate <=> alpha-D-Glucose 6-phosphate (R00959, EC 5.4.2.2). Catalysed by phosphoglucomutase: pgm1 (130230802).
